Organism: Populus trichocarpa
Source: MapMan bin assignment (PLAZA 5.0)

Genes assigned to this bin (2):
- LOC7471492 (sucrose transport protein SUC3)
- LOC7459047 (sucrose transport protein SUC3)

MapMan bin: Carbohydrate metabolism > sucrose metabolism > translocation > sucrose transporter
Identifier: 3.1.3.1
Parent bin: Carbohydrate metabolism > sucrose metabolism > translocation
